Cell cycle organisation > mitosis and meiosis > metaphase to anaphase transition > Anaphase-Promoting Complex/Cyclosome (APC/C)-dependent ubiquitination > E2 ubiquitin-conjugating protein
Beta vulgaris, MapMan bin assignment (PLAZA 5.0)

Identifier: 13.3.3.1.2
Parent bin: Cell cycle organisation > mitosis and meiosis > metaphase to anaphase transition > Anaphase-Promoting Complex/Cyclosome (APC/C)-dependent ubiquitination

Genes assigned to this bin (1):
- EL10Ac4g10186
